Organism: Burkholderia cepacia ATCC 25416, genome GCF_003546465.1 (Betaproteobacteria); 6 of 11 orthologous groups of one pathway present.

- ThiC, 4-amino-2-methyl-5-hydroxymethylpyrimidine (HMP) synthase ThiC (COG0422; EC 4.1.99.17): DM41_RS13790 (WP_027787941.1, 643 aa)
  5-amino-1-(5-phospho-beta-D-ribosyl)imidazole + S-adenosyl-L-methionine = 4-amino-2-methyl-5-(phosphooxymethyl)pyrimidine + CO + 5'-deoxyadenosine + formate + L-methionine + 3 H(+)
- ThiD, Hydroxymethylpyrimidine/phosphomethylpyrimidine kinase (COG0351; EC 2.7.1.49;EC 2.7.4.7): DM41_RS00945 (WP_027787073.1, 269 aa), DM41_RS11910 (WP_027788204.1, 288 aa)
  4-amino-5-hydroxymethyl-2-methylpyrimidine + ATP = 4-amino-2-methyl-5-(phosphooxymethyl)pyrimidine + ADP + H(+); 4-amino-2-methyl-5-(phosphooxymethyl)pyrimidine + ATP = 4-amino-2-methyl-5-(diphosphooxymethyl)pyrimidine + ADP
- ThiS, Sulfur carrier protein ThiS (COG2104): DM41_RS09425 (WP_011350713.1, 65 aa)
- ThiE, Thiamine monophosphate synthase (COG0352; EC 2.5.1.3): DM41_RS09435 (WP_027788548.1, 374 aa), DM41_RS33880 (WP_027791052.1, 194 aa)
  (1) 2-[(2R,5Z)-2-carboxy-4-methylthiazol-5(2H)-ylidene]ethyl phosphate + 4-amino-2-methyl-5-(diphosphooxymethyl)pyrimidine + 2 H(+) = thiamine phosphate + CO2 + diphosphate. (2) 2-(2-carboxy-4-methylthiazol-5-yl)ethyl phosphate + 4-amino-2-methyl-5-(diphosphooxymethyl)pyrimidine + 2 H(+) = thiamine phosphate + CO2 + diphosphate. (3) 4-methyl-5-(2-phosphooxyethyl)-thiazole + 4-amino-2-methyl-5-(diphosphooxymethyl)pyrimidine + H(+) = thiamine phosphate + diphosphate
- ThiG, Thiazole synthase ThiGH, ThiG subunit (COG2022; EC 2.8.1.10): DM41_RS09430 (WP_021163925.1, 271 aa)
  [ThiS sulfur-carrier protein]-C-terminal-Gly-aminoethanethioate + 2-iminoacetate + 1-deoxy-D-xylulose 5-phosphate = [ThiS sulfur-carrier protein]-C-terminal Gly-Gly + 2-[(2R,5Z)-2-carboxy-4-methylthiazol-5(2H)-ylidene]ethyl phosphate + 2 H2O + H(+)
- ThiL, Thiamine monophosphate kinase (COG0611; EC 2.7.4.16): DM41_RS10530 (WP_027788407.1, 332 aa)
  thiamine phosphate + ATP = thiamine diphosphate + ADP
Not found in this genome: ThiI (COG0301), ThiH (COG1060), ThiM (COG2145), ThiN (COG1564), ThiR (COG1992)

Pathway or system: Thiamine biosynthesis.
